L-lysine biosynthesis via DAP pathway in Lutibacter oricola

Class: Amino-acid biosynthesis. Proteins placed by automatic annotation (unreviewed entries).

Sub-pathway: (S)-tetrahydrodipicolinate from L-aspartate
Step 1 of 4: aspartate kinase (EC 2.7.2.4). Genes: SAMN05444411_101296 (A0A1H2RRZ2), SAMN05444411_11312 (A0A1H3G189)
  L-aspartate + ATP = 4-phospho-L-aspartate + ADP [RHEA:23776]
Step 1 of 4: aspartate kinase (EC 2.7.2.4); homoserine dehydrogenase (EC 1.1.1.3). Genes: SAMN05444411_101714 (A0A1H2TIS0), SAMN05444411_102424 (A0A1H2XBJ0)
  L-aspartate + ATP = 4-phospho-L-aspartate + ADP [RHEA:23776]
  L-homoserine + NADP(+) = L-aspartate 4-semialdehyde + NADPH + H(+) [RHEA:15761]
  L-homoserine + NAD(+) = L-aspartate 4-semialdehyde + NADH + H(+) [RHEA:15757]
Step 2 of 4: aspartate-semialdehyde dehydrogenase (EC 1.2.1.11). Genes: asd (SAMN05444411_101117, A0A1H2QZT9)
  L-aspartate 4-semialdehyde + phosphate + NADP(+) = 4-phospho-L-aspartate + NADPH + H(+) [RHEA:24284]
Step 3 of 4: 4-hydroxy-tetrahydrodipicolinate synthase (EC 4.3.3.7). Genes: dapA (SAMN05444411_106164, A0A1H3CHB4)
  L-aspartate 4-semialdehyde + pyruvate = (2S,4S)-4-hydroxy-2,3,4,5-tetrahydrodipicolinate + H2O + H(+) [RHEA:34171]
Step 4 of 4: 4-hydroxy-tetrahydrodipicolinate reductase (EC 1.17.1.8). Genes: dapB (SAMN05444411_10679, A0A1H3C7C0)
  (S)-2,3,4,5-tetrahydrodipicolinate + NADP(+) + H2O = (2S,4S)-4-hydroxy-2,3,4,5-tetrahydrodipicolinate + NADPH + H(+) [RHEA:35331]
  (S)-2,3,4,5-tetrahydrodipicolinate + NAD(+) + H2O = (2S,4S)-4-hydroxy-2,3,4,5-tetrahydrodipicolinate + NADH + H(+) [RHEA:35323]

Sub-pathway: DL-2,6-diaminopimelate from LL-2,6-diaminopimelate
Step 1 of 1: diaminopimelate epimerase (EC 5.1.1.7). Genes: dapF (SAMN05444411_106143, A0A1H3CG19)
  (2S,6S)-2,6-diaminopimelate = meso-2,6-diaminopimelate [RHEA:15393]

Sub-pathway: L-lysine from DL-2,6-diaminopimelate
Step 1 of 1: diaminopimelate decarboxylase (EC 4.1.1.20). Genes: lysA (SAMN05444411_102425, A0A1H2XBL5)
  meso-2,6-diaminopimelate + H(+) = L-lysine + CO2 [RHEA:15101]
